XMP biosynthesis via de novo pathway in Paenibacillus albicereus

Class: Purine metabolism. Proteins placed by automatic annotation (unreviewed entries).

Sub-pathway: XMP from IMP
Step 1 of 1: IMP dehydrogenase (EC 1.1.1.205). Genes: guaB (HGI30_00575, A0A6H2GSU1)
  IMP + NAD(+) + H2O = XMP + NADH + H(+) [RHEA:11708]
